Glycerol fermentation in Aspergillus heteromorphus CBS 117.55

Class: Polyol metabolism. Proteins placed by automatic annotation (unreviewed entries).

Sub-pathway: glycerone phosphate from glycerol (oxidative route)
Step 2 of 2: glycerone kinase (EC 2.7.1.29); triokinase (EC 2.7.1.28). Genes: BO70DRAFT_170646 (A0A317V313)
  dihydroxyacetone + ATP = dihydroxyacetone phosphate + ADP + H(+) [RHEA:15773]
  D-glyceraldehyde + ATP = D-glyceraldehyde 3-phosphate + ADP + H(+) [RHEA:13941]
